EMBL GEMs Bradyrhizobium erythrophlei GAS478, a genome-scale metabolic model of Bradyrhizobium erythrophlei GAS478: subsystems with one or two reactions
The model file names no subsystems; reactions are grouped by the subsystem or pathway that their identifiers have in BiGG, VMH, KEGG or MetaCyc, so a group may be only a fragment of its pathway.

Benzoate degradation
- CoA + 3-Oxoadipyl-CoA -> Acetyl-CoA + Succinyl-CoA in the cytosol. 3-oxoadipyl-CoA thiolase (EC 2.3.1.174), encoded by WP_074272560.1 or WP_074277967.1 or WP_074279650.1 or WP_083641341.1.

Urea cycle and metabolism of amino groups
- 4-Aminobutanal + H2O + NADP+ -> 4-Aminobutanoate + 2 H+ + NADPH in the cytosol. 4-Aminobutyraldehyde:NAD+ oxidoreductase (EC 1.2.1.3), encoded by WP_074270778.1.

Carbohydrate Metabolism
- (S)-2-Acetolactate + H+ -> CO2 + R Acetoin in the cytosol. Acetolactate decarboxylase (EC 4.1.1.5), encoded by WP_074279517.1.

Vitamins & Cofactor Biosynthesis
- Acyl carrier protein + H2O -> Apoprotein + H+ + Pantetheine 4'-phosphate in the cytosol. [acyl-carrier-protein] phosphodiesterase (EC 3.1.4.14), encoded by WP_074271638.1 or WP_074277606.1.

Nucleotide Metabolism
- AMP + Inorganic triphosphate <-> ADP + Diphosphate in the cytosol. Adenylate kinase (Inorganic triphosphate) (EC 2.7.4.3), encoded by WP_074271721.1 or WP_074276054.1.
- ATP + Ammonium + UTP -> ADP + CTP + 2 H+ + Phosphate in the cytosol. CTP synthase  NH3 (EC 6.3.4.2), encoded by WP_074276578.1.

Transport of unknown mechanism
- Acetamide [extracellular space] <-> Acetamide [cytosol]. Acetamide transport, extracellular, no gene assigned.

Coenzymes and prosthetic groups
- 5-amino-1-(5-phospho-D-ribosyl)imidazole + H2O -> 4-Amino-5-hydroxymethyl-2-methylpyrimidine + Glycolaldehyde + 0.5 O2 + Phosphate in the cytosol. 4 amino 5 hydroxymethyl 2 methylpyrimidine synthetase, encoded by WP_074273947.1.

IMP Biosynthesis
- 5-amino-1-(5-phospho-D-ribosyl)imidazole + CO2 <-> 5-amino-1-(5-phospho-D-ribosyl)imidazole-4-carboxylate + H+ in the cytosol. Phosphoribosylaminoimidazole carboxylase (EC 4.1.1.21), encoded by WP_074273223.1 and WP_074273224.1.

Stickland Reaction
- 2-Oxoglutarate + D-Alanine <-> D-Glutamate + Pyruvate in the cytosol. D-alanine transaminase (EC 2.6.1.21), encoded by WP_074280142.1.

Redox Metabolism
- Hydrogen peroxide + Methanol -> Formaldehyde + 2 H2O in the cytosol. Peroxidase (multiple substrates) (EC 1.11.1.7), encoded by WP_074275872.1.
- Formaldehyde + H2O + NAD+ -> Formate + 2 H+ + NADH in the cytosol. Aldehyde dehydrogenase  formaldehyde  NAD (EC 1.2.1.46), encoded by WP_074278114.1 or WP_074278811.1.

Ubiquinone Biosynthesis
- 2-Demethylmenaquinone 8 + S-Adenosyl-L-methionine + H+ -> S-Adenosyl-L-homocysteine + Menaquinol 8 in the cytosol. S-adenosylmethione:2-demthylmenaquinone methyltransferase (menaquinone 8), encoded by WP_074279441.1.

Urea cycle/amino group metabolism
- L-Arginine + H2O -> Ornithine + Urea in the cytosol. Arginase (EC 3.5.3.1), encoded by WP_074272819.1.

Alanine, aspartate and glutamate metabolism
- L-Aspartate + H+ -> L-Alanine + CO2 in the cytosol. Aspartate 4-decarboxylase (EC 4.1.1.12), encoded by WP_074273829.1.
- Pyruvate + L-Serine <-> L-Alanine + Hydroxypyruvate in the cytosol. Serine-pyruvate aminotransferase (EC 2.6.1.51), encoded by WP_074277807.1 or WP_074278293.1.

Respiratory chain
- 2 H+ [cytosol] + 2 Ferricytochrome c-553 [cytosol] + Menaquinol 6 [cytosol] -> 4 H+ [extracellular space] + Menaquinone 6 [cytosol] + 2 Ferrocytochrome c-553 [cytosol]. BC10 new, no gene assigned.
- D-Lactate + Menaquinone 6 -> Pyruvate + Menaquinol 6 in the cytosol. LDH D1, encoded by WP_074274412.1.

Alternate Carbon and Nitrogen source, Amines and Polyamines Metabolism
- Betaine aldehyde + H2O + NADP+ -> Glycine betaine + 2 H+ + NADPH in the cytosol. Betaine-aldehyde dehydrogenase (EC 1.2.1.8), encoded by WP_074273262.1.
- H2O + Choline sulfate -> Choline + H+ + Sulfate in the cytosol. CHOLINE-SULFATASE-RXN (EC 3.1.6.6), encoded by WP_074280286.1.

ROS Detoxification
- 2 H+ + Hydrogen peroxide + 2 Ferrocytochrome c-553 -> 2 H2O + 2 Ferricytochrome c-553 in the cytosol. CCP (EC 1.11.1.5), encoded by WP_083641553.1.

Secondary transporters
- 2-Dehydro-3-deoxy-D-gluconate [extracellular space] + H+ [extracellular space] <-> 2-Dehydro-3-deoxy-D-gluconate [cytosol] + H+ [cytosol]. 2-dehydro-3-deoxy-D-gluconate transport via proton symport, reversible, no gene assigned.
- H+ [extracellular space] + D-Sorbitol [extracellular space] -> H+ [cytosol] + D-Sorbitol [cytosol]. D sorbitol transport in via proton symport, no gene assigned.

Phenylacetyl-CoA pathway
- CoA + 2 H2O + 1,2-Dihydroxy-1,2-dihydrophenylacetyl-CoA -> (3S)-3-Hydroxyadipyl-CoA + Acetyl-CoA + H+ + H2 in the cytosol. 1,2-Dihydroxy-1,2-dihydrophenylacetyl-CoA Hydratase/Isomerase/Ketothiolase complex, encoded by (WP_074271427.1 and WP_074280711.1 and WP_083641341.1) or (WP_074274818.1 and WP_074279650.1 and WP_074280711.1).

Pyrimidine catabolism
- 5,6-dihydrouracil + H2O -> H+ + N-Carbamoyl-beta-alanine in the cytosol. Dihydropyrimidinase (5,6-dihydrouracil) (EC 3.5.2.2), encoded by WP_083641862.1.
- 2 H+ + H2O + N-Carbamoyl-beta-alanine -> Beta-Alanine + CO2 + Ammonium in the cytosol. B-ureidopropionase (EC 3.5.1.6), encoded by WP_074280676.1.

Methane metabolism
- Formate + NAD+ -> CO2 + NADH in the cytosol. Formate dehydrogenase (EC 1.2.1.2), encoded by (WP_074272888.1 and WP_074278043.1) or (WP_074273688.1 and WP_074273698.1) or (WP_074273688.1 and WP_074274479.1).

Wood Ljungadhl Pathway
- CO2 + H+ + Ferredoxin (reduced form 4:2) -> Formate + Ferredoxin (oxidized form 4:2) in the cytosol. Formate Dehydrogenase(Ferredoxin dependent), encoded by WP_074273698.1.

Energy Metabolism
- 2 Fe3+ [extracellular space] + Ubiquinol [cytosol] -> 2 Fe2+ [extracellular space] + 2 H+ [extracellular space] + Ubiquinone [cytosol]. Quinon:iron(III) oxidoreductase, no gene assigned.
- 3 H+ [cytosol] + NADH [cytosol] + Ubiquinone [cytosol] -> NAD+ [cytosol] + 2 H+ [extracellular space] + Ubiquinol [cytosol]. NADH dehydrogenase, encoded by WP_074273697.1.

Photosynthesis
- H+ + NADP+ + 2 Reduced ferredoxin <-> NADPH + 2 Oxidized ferredoxin in the cytosol. Ferredoxin---NADP+ reductase (EC 1.18.1.2), no gene assigned.

Glycolysis
- FAD [cytosol] + D-Gluconate [periplasm] <-> FADH2 [cytosol] + 2-Dehydro-D-gluconate [periplasm]. GADktpp (EC 1.1.99.3), encoded by WP_074278782.1 and WP_074280599.1.

One carbon pool by folate
- 5,6,7,8-Tetrahydrofolate + S Aminomethyldihydrolipoylprotein -> 5,10-Methylenetetrahydrofolate + Ammonium + Dihydrolipolprotein in the cytosol. Glycine cleavage complex (EC 2.1.2.10), no gene assigned.

Membrane Metabolism
- 5 L Glutamyl L alanine -> L-Alanine + 5-Oxoproline in the cytosol. GGLUCT2, no gene assigned.

Calvin cycle/Pentose phosphate pathway
- (R)-S-Lactoylglutathione <-> Reduced glutathione + Methylglyoxal in the cytosol. Glyoxalase I; Ni-dependent (EC 4.4.1.5), encoded by WP_074277055.1.
- ATP + D-Ribulose 5-phosphate -> ADP + H+ + D-Ribulose 1,5-bisphosphate in the cytosol. Phosphoribulokinase (EC 2.7.1.19), no gene assigned.

Glutathione metabolism
- 2 Reduced glutathione + Hydrogen peroxide -> Oxidized glutathione + 2 H2O in the cytosol. Glutathione peridoxase (EC 1.11.1.9), encoded by WP_074278185.1 or WP_074278742.1.
- ATP + 2 H2O + 5-Oxoproline -> ADP + L-Glutamate + H+ + Phosphate in the cytosol. 5-Oxoproline amidohydrolase (ATP-hydrolysing) (ir) (EC 3.5.2.9), encoded by WP_074279982.1 or WP_074279983.1.

Terpenoid backbone biosynthesis
- Hydroxymethylglutaryl CoA -> Acetoacetate + Acetyl-CoA in the cytosol. Hydroxymethylglutaryl-CoA lyase (EC 4.1.3.4), encoded by WP_074272140.1 or WP_074277033.1.

Citrate cycle (TCA cycle)
- Isocitrate + NAD+ <-> 2-Oxoglutarate + CO2 + NADH in the cytosol. Isocitrate dehydrogenase (NAD) (EC 1.1.1.41), encoded by WP_083641348.1.

Laminarine Metabolism
- 14 H2O + Laminarin (n=30 repeat units, beta -1,3 glc) -> 15 Laminaribiose in the extracellular space. Laminarinase (extracellular), encoded by WP_074271190.1.

Starch and sucrose metabolism
- H2O + Maltose -> 2 D-Glucose in the cytosol. Alpha glucosidase (EC 3.2.1.20), encoded by WP_074272518.1.

1 2 Propanediol Catabolism
- CoA + NAD+ + Propanal <-> H+ + NADH + Propanoyl-CoA in the cytosol. Methylmalonate-semialdehyde dehydrogenase (propanol) (EC 1.2.1.87), encoded by WP_074277487.1.

Inositol Metabolism
- CoA + Malonate semialdehyde + NAD+ -> Acetyl-CoA + CO2 + NADH in the cytosol. Methylmalonate-semialdehyde dehydrogenase (malonic semialdehyde) (EC 1.2.1.27), encoded by WP_074277487.1 or WP_074279486.1.

Nicotinate and nicotinamide metabolism
- H+ + Nicotinate + 5-Phospho-alpha-D-ribose 1-diphosphate -> Nicotinate D-ribonucleotide + Diphosphate in the cytosol. NAPRTase (EC 2.4.2.11), encoded by WP_074280006.1.

Channel-type facilitator
- Nitrite [cytosol] -> Nitrite [extracellular space]. Nitrite transport, extracellular, encoded by WP_083641071.1.

Other
- H+ + Ammonia <-> Ammonium in the cytosol. Ammomnium proton dissociation, spontaneous (no gene).

Biomass and maintenance functions
- ATP + H2O -> ADP + H+ + Phosphate in the cytosol. Nucleoside-triphosphatase (ATP) (EC 3.6.4.9), encoded by WP_074272116.1 or WP_074273196.1.
- ATP + H2O -> ADP + H+ + Phosphate in the cytosol. ATP maintenance requirement (EC 3.6.1.15, 3.6.1.3, 3.6.1.5), spontaneous (no gene).

Photorespiration/Glyoxylate Degredation
- H+ + Oxalate -> CO2 + Formate in the cytosol. Oxalate decarboxylase (EC 4.1.1.2), encoded by WP_074272879.1 or WP_074272918.1 or WP_083642071.1.

Gluconeogenesis
- H+ + Pyruvate + Lipoamide -> CO2 + S-Acetyldihydrolipoamide in the cytosol. Pyruvate dehydrogenase (lipoamide) (EC 1.2.4.1), encoded by WP_074276601.1.
- CoA + S-Acetyldihydrolipoamide <-> Acetyl-CoA + Dihydrolipoamide in the cytosol. Pyruvate dehydrogenase (dihydrolipoamide) reversible (EC 2.3.1.12), no gene assigned.

Respiration
- ATP + Diphosphate -> ADP + Inorganic triphosphate in the cytosol. Polyphosphate kinase, encoded by WP_074274111.1 or WP_074277359.1.
- ATP + Phosphate -> ADP + Diphosphate in the cytosol. Polyphosphate kinase, encoded by WP_074274111.1.

Vitamin B6 metabolism
- O2 + Pyridoxine -> Hydrogen peroxide + Pyridoxal in the cytosol. Pyridoxine oxidase (EC 1.4.3.5), encoded by WP_074279830.1.

Carbon fixation
- O2 + D-Ribulose 1,5-bisphosphate -> 2-Phosphoglycolate + 3-Phospho-D-glycerate + 2 H+ in the cytosol. Ribulose-bisphosphate carboxylase (EC 4.1.1.39), encoded by WP_074281131.1 and WP_074281132.1.

Oxidoreduction of electron transfer metabolites
- H+ + NADPH + Succinyl-CoA <-> CoA + NADP+ + Succinic semialdehyde in the cytosol. Succinyl-coA reductase (NADPH) (EC 1.2.1.76), encoded by WP_074272277.1.

SUCC transport
- ATP [cytosol] + H2O [cytosol] + Succinate [extracellular space] -> ADP [cytosol] + H+ [cytosol] + Phosphate [cytosol] + Succinate [cytosol]. Succinate transport via ABC system, encoded by WP_074280541.1.

SUC transport
- ATP [cytosol] + H2O [cytosol] + Sucrose [extracellular space] -> ADP [cytosol] + H+ [cytosol] + Phosphate [cytosol] + Sucrose [cytosol]. Sucrose transport in via ABC transport, no gene assigned.

Cofactor and Prosthetic Group Metabolism
- Hydrogen peroxide + Reduced thioredoxin -> 2 H2O + Oxidized thioredoxin in the cytosol. Hydrogen peroxide reductase (thioredoxin) (EC 1.11.1.16), encoded by (WP_074272047.1 and WP_074277118.1) or (WP_074272195.1 and WP_074277118.1).

ATP-driven transport
- ATP [cytosol] + H2O [cytosol] + L-Threonine [extracellular space] -> ADP [cytosol] + H+ [cytosol] + Phosphate [cytosol] + L-Threonine [cytosol]. L-threonine transport via ABC system, encoded by (WP_074272932.1 and WP_074274564.1 and WP_074274572.1 and WP_074281339.1 and WP_074281547.1) or (WP_074274107.1 and WP_074274563.1 and WP_074275015.1 and WP_074275016.1 and WP_074275017.1).

Tryptophan metabolism
- 2-Oxoglutarate + L-Tryptophan <-> L-Glutamate + Indolepyruvate in the cytosol. Tryptophan transaminase (EC 2.6.1.27), encoded by WP_074271368.1 or WP_074271370.1 or WP_074275140.1 or WP_074275564.1 or WP_074279820.1 or WP_074280040.1.

UREA CYCLE
- 2 H+ + H2O + Urea -> CO2 + 2 Ammonium in the cytosol. Urease (EC 3.5.1.5), encoded by (WP_074273080.1 and WP_074273082.1 and WP_074273083.1) or (WP_074273082.1 and WP_074273083.1 and WP_074280455.1) or (WP_074273079.1 and WP_074273080.1 and WP_074273082.1 and WP_074273083.1 and WP_074273086.1 and WP_074273088.1 and WP_074280459.1).

Transport, ABC system
- ATP [cytosol] + H2O [cytosol] + Urea [periplasm] -> ADP [cytosol] + H+ [cytosol] + Phosphate [cytosol] + Urea [cytosol]. Urea transport via ABC system (periplasm), encoded by WP_074271751.1 and WP_074273077.1 and WP_074273078.1 and WP_074280588.1 and WP_074280590.1.

Pyrimidine metabolism
- ITP + Uridine -> H+ + IDP + UMP in the cytosol. Uridine kinase (ITP:Uridine) (EC 2.7.1.48), no gene assigned.